One subsystem of EMBL GEMs Defluviimonas alba cai42, a genome-scale metabolic model of Defluviimonas alba cai42: 128 reactions and 92 genes.
The model file names no subsystems; reactions are grouped by the subsystem or pathway that their identifiers have in BiGG, VMH, KEGG or MetaCyc, so a group may be only a fragment of its pathway.

reaction | equation | compartment | EC | gene rule | PMID
4-amino-4-deoxychorismate synthase | Chorismate + L-Glutamine -> 4-amino-4-deoxychorismate + L-Glutamate | cytosol | 2.6.1.85 | WP_066814136.1 | -
4-aminobenzoate synthase | 4-amino-4-deoxychorismate -> 4-Aminobenzoate + H+ + Pyruvate | cytosol | 4.1.3.38 | WP_066813598.1 or WP_066814136.1 | -
Dihydropteroate synthase | 4-Aminobenzoate + 6-hydroxymethyl-dihydropterin pyrophosphate -> Dihydropteroate + Diphosphate | cytosol | 2.5.1.15 | - | -
Dihydrofolate synthase | ATP + Dihydropteroate + L-Glutamate -> ADP + 7,8-Dihydrofolate + H+ + Phosphate | cytosol | 6.3.2.17 | - | -
Dihydrofolate reductase | 7,8-Dihydrofolate + H+ + NADPH <-> NADP+ + 5,6,7,8-Tetrahydrofolate | cytosol | 1.5.1.3 | - | -
Gamma-glutamylcysteine synthetase | ATP + L-Cysteine + L-Glutamate -> ADP + Gamma-L-Glutamyl-L-cysteine + H+ + Phosphate | cytosol | 6.3.2.2 | - | -
Glutathione synthetase | ATP + Gamma-L-Glutamyl-L-cysteine + Glycine -> ADP + Reduced glutathione + H+ + Phosphate | cytosol | 6.3.2.3 | WP_066809624.1 | -
Formaldehyde glutathione ligase (spontaneous) | Formaldehyde + Reduced glutathione <-> Hydroxymethylglutathione | cytosol | 4.4.1.22 | none (spontaneous) | -
Formaldehyde dehydrogenase | Hydroxymethylglutathione + NAD+ <-> S-Formylglutathione + H+ + NADH | cytosol | 1.1.1, 1.1.1.284 | WP_066809716.1 or WP_066817724.1 | -
S-Formylglutathione hydralase | S-Formylglutathione + H2O -> Formate + Reduced glutathione + H+ | cytosol | 3.1.2.12 | WP_066809718.1 or WP_066817755.1 | -
Glutathione oxidoreductase | Oxidized glutathione + H+ + NADPH <-> 2 Reduced glutathione + NADP+ | cytosol | 1.8.1.7 | WP_066814029.1 | -
Glutamyl-tRNA synthetase | ATP + L-Glutamate + TRNA (Glu) -> AMP + L-Glutamyl-tRNA(Glu) + Diphosphate | cytosol | 6.1.1.24 | WP_066808848.1 or WP_066812755.1 or WP_066812778.1 | -
Glutamyl-tRNA reductase | L-Glutamyl-tRNA(Glu) + H+ + NADPH -> L-Glutamate 1-semialdehyde + NADP+ + TRNA (Glu) | cytosol | 1.2.1.70 | - | -
Glutamate-1-semialdehyde aminotransferase | L-Glutamate 1-semialdehyde <-> 5-Amino-4-oxopentanoate | cytosol | 5.4.3.8 | - | -
Porphobilinogen synthase | 2 5-Amino-4-oxopentanoate -> H+ + 2 H2O + Porphobilinogen | cytosol | 4.2.1.24 | WP_066813885.1 | -
Hydroxymethylbilane synthase | H2O + 4 Porphobilinogen -> Hydroxymethylbilane + 4 Ammonium | cytosol | 4.3.1.8 | - | -
Uroporphyrinogen-III synthase | Hydroxymethylbilane -> H2O + Uroporphyrinogen III | cytosol | 4.2.1.75 | WP_066812241.1 | -
Uroporphyrinogen methyltransferase | 2 S-Adenosyl-L-methionine + Uroporphyrinogen III -> 2 S-Adenosyl-L-homocysteine + Dihydrosirohydrochlorin + H+ | cytosol | 2.1.1.107 | WP_066808424.1 or WP_066812241.1 or WP_084739440.1 | -
Sirohydrochlorin dehydrogenase (NAD) | Dihydrosirohydrochlorin + NAD+ -> H+ + NADH + Sirohydrochlorin | cytosol | 1.3.1.76 | WP_084739440.1 | -
Sirohydrochlorin ferrochelatase | Fe2+ + Sirohydrochlorin -> 3 H+ + Siroheme | cytosol | 4.99.1.4 | WP_084739440.1 | -
Uroporphyrinogen decarboxylase (uroporphyrinogen III) | 4 H+ + Uroporphyrinogen III -> 4 CO2 + Coproporphyrinogen III | cytosol | 4.1.1.37 | WP_066817958.1 | -
Coproporphyrinogen oxidase (O2 required) | Coproporphyrinogen III + 2 H+ + O2 -> 2 CO2 + 2 H2O + Protoporphyrinogen IX | cytosol | 1.3.3.3 | WP_066817952.1 | -
Protoporphyrinogen oxidase (aerobic) | 1.5 O2 + Protoporphyrinogen IX -> 3 H2O + Protoporphyrin | cytosol | 1.3.3.4 | WP_066816882.1 | -
Ferrochelatase | Fe2+ + Protoporphyrin -> 2 H+ + Protoheme | cytosol | 4.99.1.1 | - | -
Heme O synthase | Farnesyl diphosphate + H2O + Protoheme -> Heme O + Diphosphate | cytosol | 2.5.1.- | WP_066815341.1 | -
Oxygen Independent coproporphyrinogen-III oxidase | 2 S-Adenosyl-L-methionine + Coproporphyrinogen III -> 2 CO2 + 2 5'-Deoxyadenosine + 2 L-Methionine + Protoporphyrinogen IX | cytosol | 1.3.99.22 | WP_066817394.1 or WP_066817908.1 | -
5'-deoxyadenosine nuclosidase | 5'-Deoxyadenosine + H2O -> 5'-deoxyribose + Adenine | cytosol | - | - | -
O-Phospho-4-hydroxy-L-threonine:2-oxoglutarate aminotransferase | L-Glutamate + 2-Oxo-3-hydroxy-4-phosphobutanoate <-> 2-Oxoglutarate + O-Phospho-4-hydroxy-L-threonine | cytosol | 2.6.1.52 | - | -
4-Hydroxy-L-threonine synthase | H2O + O-Phospho-4-hydroxy-L-threonine -> 4-Hydroxy-L-threonine + Phosphate | cytosol | 4.2.3.1 | WP_066815337.1 | -
4-Hydroxy-L-threonine kinase | 4-Hydroxy-L-threonine + ATP -> ADP + H+ + O-Phospho-4-hydroxy-L-threonine | cytosol | 2.7.1 | - | -
Pyridoxine 5'-phosphate synthase | 1-deoxy-D-xylulose 5-phosphate + NAD+ + O-Phospho-4-hydroxy-L-threonine -> CO2 + H+ + 2 H2O + NADH + Pyridoxine 5'-phosphate + Phosphate | cytosol | - | - | -
Pyridoxine 5'-phosphate oxidase | O2 + Pyridoxine 5'-phosphate -> Hydrogen peroxide + Pyridoxal 5'-phosphate | cytosol | 1.4.3.5 | WP_066811838.1 | -
D-alanine transaminase | D-Alanine + Pyridoxal 5'-phosphate -> Pyridoxamine 5'-phosphate + Pyruvate | cytosol | - | WP_066815294.1 | -
Hypothetical enyme | H2O + Pyridoxamine 5'-phosphate -> Phosphate + Pyridoxamine | cytosol | 3.1.3.74 | - | -
Pyridoxamine kinase | ATP + Pyridoxamine -> ADP + H+ + Pyridoxamine 5'-phosphate | cytosol | 2.7.1.35 | WP_066813454.1 | -
Pyridoxamine 5'-phosphate oxidase | H2O + O2 + Pyridoxamine 5'-phosphate -> Hydrogen peroxide + Ammonium + Pyridoxal 5'-phosphate | cytosol | 1.4.3.5 | WP_066811838.1 | -
Alanine transaminase | L-Alanine + Pyridoxal 5'-phosphate -> Pyridoxamine 5'-phosphate + Pyruvate | cytosol | - | WP_066815294.1 | -
Pyridoxal 5-phosphate phosphatase | H2O + Pyridoxal 5'-phosphate -> Phosphate + Pyridoxal | cytosol | 3.1.3.74 | WP_066813454.1 | -
Pyridoxal kinase | ATP + Pyridoxal -> ADP + H+ + Pyridoxal 5'-phosphate | cytosol | 2.7.1.35 | WP_066813454.1 | -
Pyridoxine 5-phosphate phosphatase | H2O + Pyridoxine 5'-phosphate -> Phosphate + Pyridoxine | cytosol | 3.1.3.74 | WP_066813454.1 | -
Pyridoxine kinase | ATP + Pyridoxine -> ADP + H+ + Pyridoxine 5'-phosphate | cytosol | 2.7.1.35 | WP_066813454.1 | -
Biotin synthase (ala-L producing) | L-Cysteine + Dethiobiotin -> L-Alanine + Biotin + 2 H+ | cytosol | - | WP_066813450.1 | -
Biotin synthase | Dethiobiotin + 2 Sulfur <-> Biotin + Hydrogen sulfide | cytosol | 2.8.1.6 | - | -
Biotin synthase | S-Adenosyl-L-methionine + Dethiobiotin + Sulfur -> Biotin + 5'-Deoxyadenosine + H+ + L-Methionine | cytosol | 2.8.1.6 | WP_066813450.1 | -
Cyclic pyranopterin monophosphate synthase | GTP + H2O -> Cyclic pyranopterin monophosphate + Diphosphate | cytosol | 4.1.99.18 | WP_066811819.1 and WP_066818408.1 | -
Molybdopterin synthase | Cyclic pyranopterin monophosphate + Cu2+ + 2 MoaD Protein with thiocarboxylate -> 5 H+ + 2 MoaD Protein with carboxylate + Molybdopterin | cytosol | - | WP_066809918.1 and WP_066818145.1 | -
Molybdopterin synthase sulfurylase | ATP + H+ + MoaD Protein with carboxylate -> MoaD Protein with bound AMP + Diphosphate | cytosol | - | - | -
MoaD sulfuration (nadh, assumed) | IscS with bound sulfur + MoaD Protein with bound AMP + NADH -> AMP + IscS sulfur acceptor protein + MoaD Protein with thiocarboxylate + NAD+ | cytosol | - | - | -
ISC Cysteine desulfuration | L-Cysteine + IscS sulfur acceptor protein -> L-Alanine + IscS with bound sulfur | cytosol | - | WP_066812005.1 | -
ISC [2Fe-2S] regeneration | [2Fe-1S] desulfurated iron-sulfur cluster + IscS with bound sulfur + IscU scaffold protein -> 4 H+ + IscS sulfur acceptor protein + IscU with bound [2Fe-2S] cluster | cytosol | - | WP_066812004.1 and WP_066812005.1 | -
ISC [2Fe-2S] Synthesis II | FADH2 + 2 Fe2+ + 2 IscS with bound sulfur + IscU with bound [2Fe-2S] cluster -> FAD + 6 H+ + 2 IscS sulfur acceptor protein + IscU with two bound [2Fe-2S] clusters | cytosol | - | WP_066812004.1 and WP_066812005.1 | -
ISC [4Fe-4S] Reduction | FADH2 + 2 H+ + IscU with two bound [2Fe-2S] clusters -> FAD + IscU with bound [4Fe-4S] cluster | cytosol | - | WP_066812004.1 and WP_066812005.1 | -
ISC [4Fe-4S] Transfer | 4 H+ + IscU with bound [4Fe-4S] cluster -> [4Fe-4S] iron-sulfur cluster + IscU scaffold protein | cytosol | - | WP_066812004.1 and WP_066812005.1 | -
Lipoate synthase | [4Fe-4S] iron-sulfur cluster + 2 S-Adenosyl-L-methionine + H+ + NAD+ + Octanoate (protein bound) -> [2Fe-2S] iron-sulfur cluster + 2 5'-Deoxyadenosine + 2 Fe2+ + Lipoate (protein bound) + 2 L-Methionine + NADH | cytosol | - | WP_066812977.1 | -
Biotin synthase | [2Fe-2S] iron-sulfur cluster + S-Adenosyl-L-methionine + Dethiobiotin -> [2Fe-1S] desulfurated iron-sulfur cluster + Biotin + 5'-Deoxyadenosine + H+ + L-Methionine | cytosol | - | WP_066813450.1 | -
SUF [2Fe-2S] regeneration | [2Fe-1S] desulfurated iron-sulfur cluster + ATP + H2O + SufBCD scaffold complex + SufSE with bound sulfur -> ADP + 5 H+ + Phosphate + SufBCD with bound [2Fe-2S] cluster + SufSE sulfur acceptor complex | cytosol | - | WP_066811800.1 and WP_066811802.1 and WP_066811804.1 and WP_066811810.1 and WP_066814075.1 | -
SUF [2Fe-2S] Synthesis II | ATP + FADH2 + 2 Fe2+ + H2O + SufBCD with bound [2Fe-2S] cluster + 2 SufSE with bound sulfur -> ADP + FAD + 7 H+ + Phosphate + SufBCD with two bound [2Fe-2S] clusters + 2 SufSE sulfur acceptor complex | cytosol | - | - | -
SUF [4Fe-4S] Reduction | FADH2 + 2 H+ + SufBCD with two bound [2Fe-2S] clusters -> FAD + SufBCD with bound [4Fe-4S] cluster | cytosol | - | WP_066811800.1 and WP_066811802.1 and WP_066811804.1 | -
SUF [4Fe-4S] Transfer | 4 H+ + SufBCD with bound [4Fe-4S] cluster -> [4Fe-4S] iron-sulfur cluster + SufBCD scaffold complex | cytosol | - | WP_066811800.1 and WP_066811802.1 and WP_066811804.1 and WP_066818449.1 | -
SUF Cysteine desulfuration | L-Cysteine + SufSE sulfur acceptor complex -> L-Alanine + SufSE with bound sulfur | cytosol | - | (WP_066811810.1 and WP_066814075.1) or (WP_066814075.1 and WP_066815960.1) | -
SUF [2Fe-2S] Transfer | 4 H+ + SufBCD with bound [2Fe-2S] cluster -> [2Fe-2S] iron-sulfur cluster + SufBCD scaffold complex | cytosol | - | WP_066811800.1 and WP_066811802.1 and WP_066811804.1 and WP_066818449.1 | -
ISC [2Fe-2S] Transfer | 4 H+ + IscU with bound [2Fe-2S] cluster -> [2Fe-2S] iron-sulfur cluster + IscU scaffold protein | cytosol | - | WP_066812004.1 and WP_066812005.1 | -
Molybdopterin adenylyltransferase | ATP + H+ + Molybdopterin -> Adenylated molybdopterin + Diphosphate | cytosol | 2.7.7.75 | WP_066816943.1 | -
Bis-molybdenum cofactor synthase | Molybdenum cofactor + Adenylated molybdopterin -> AMP + Bis-molybdenum cofactor + Cu2+ | cytosol | - | WP_066811818.1 | -
Bis-molybdopterin guanine dinucleotide synthase (single GDP) | Bis-molybdenum cofactor + GTP + H+ -> Bis-molybdopterin mono-guanine dinucleotide + Diphosphate | cytosol | - | WP_084739969.1 | -
Bis-molybdopterin guanine dinucleotide synthase | Bis-molybdopterin mono-guanine dinucleotide + GTP + H+ -> Bis-molybdopterin guanine dinucleotide + Diphosphate | cytosol | - | WP_084739969.1 | -
Molybdenum cofactor synthase | 2 H+ + Molybdate + Adenylated molybdopterin -> AMP + Cu2+ + H2O + Molybdenum cofactor | cytosol | - | WP_066811818.1 | -
3,4-Dihydroxy-2-butanone-4-phosphate synthase | D-Ribulose 5-phosphate -> 3,4-dihydroxy-2-butanone 4-phosphate + Formate + H+ | cytosol | 4.1.99.12 | WP_066814391.1 | -
Riboflavin synthase | 4-(1-D-Ribitylamino)-5-aminouracil + 3,4-dihydroxy-2-butanone 4-phosphate -> 6,7-Dimethyl-8-(1-D-ribityl)lumazine + 2 H2O + Phosphate | cytosol | 2.5.1.78 | WP_066814389.1 | -
Riboflavin synthase | 2 6,7-Dimethyl-8-(1-D-ribityl)lumazine -> 4-(1-D-Ribitylamino)-5-aminouracil + Riboflavin | cytosol | 2.5.1.9 | WP_066814389.1 or WP_066814397.1 | -
Riboflavin kinase | ATP + Riboflavin -> ADP + FMN + H+ | cytosol | 2.7.1.26 | WP_066808867.1 or WP_066810908.1 or WP_084739751.1 | -
FMN adenylyltransferase | ATP + FMN + H+ -> FAD + Diphosphate | cytosol | 2.7.7.2 | WP_066810908.1 or WP_084739751.1 | -
FMN reductase | FMN + H+ + NADH -> Reduced FMN + NAD+ | cytosol | 1.5.1.42 | WP_066817106.1 | -
1,4-dihydroxy-2-napthoyl-CoA synthase | H+ + O-Succinylbenzoyl-CoA -> 1,4-dihydroxy-2-napthoyl-CoA + H2O | cytosol | - | - | -
1,4-dihydroxy-2-napthoyl-CoA thioesterase | 1,4-dihydroxy-2-napthoyl-CoA + H2O -> CoA + 1,4-Dihydroxy-2-naphthoate + H+ | cytosol | - | WP_066815377.1 | -
1,4-dihydroxy-2-naphthoate octaprenyltransferase | 1,4-Dihydroxy-2-naphthoate + All-trans-Octaprenyl diphosphate -> 2-Demethylmenaquinone 8 + CO2 + H+ + Diphosphate | cytosol | - | - | -
S-adenosylmethione:2-demethylmenaquinone methyltransferase | 2-Demethylmenaquinone 8 + S-Adenosyl-L-methionine -> S-Adenosyl-L-homocysteine + H+ + Menaquinone 8 | cytosol | - | WP_066809900.1 or WP_066815787.1 | -
1-Deoxy-D-xylulose kinase | ATP + 1-deoxy-D-xylulose -> ADP + 1-deoxy-D-xylulose 5-phosphate + H+ | cytosol | 2.7.1 | WP_066817354.1 | -
1-deoxy-D-xylulose reductoisomerase | 1-deoxy-D-xylulose 5-phosphate + H+ + NADPH -> 2-C-methyl-D-erythritol 4-phosphate + NADP+ | cytosol | 1.1.1.267 | WP_066812724.1 | -
2-C-methyl-D-erythritol 4-phosphate cytidylyltransferase | 2-C-methyl-D-erythritol 4-phosphate + CTP + H+ -> 4-(cytidine 5'-diphospho)-2-C-methyl-D-erythritol + Diphosphate | cytosol | 2.7.7.60 | - | -
4-(cytidine 5'-diphospho)-2-C-methyl-D-erythritol kinase | 4-(cytidine 5'-diphospho)-2-C-methyl-D-erythritol + ATP -> 2-phospho-4-(cytidine 5'-diphospho)-2-C-methyl-D-erythritol + ADP + H+ | cytosol | 2.7.1.148 | WP_066808620.1 | -
2-C-methyl-D-erythritol 2,4-cyclodiphosphate synthase | 2-phospho-4-(cytidine 5'-diphospho)-2-C-methyl-D-erythritol -> 2-C-methyl-D-erythritol 2,4-cyclodiphosphate + CMP | cytosol | 4.6.1.12 | - | -
2C-methyl-D-erythritol 2,4 cyclodiphosphate dehydratase | 2-C-methyl-D-erythritol 2,4-cyclodiphosphate + NADH -> 1-hydroxy-2-methyl-2-(E)-butenyl 4-diphosphate + H2O + NAD+ | cytosol | - | WP_066812893.1 | -
1-hydroxy-2-methyl-2-(E)-butenyl 4-diphosphate reductase (dmpp) | H+ + 1-hydroxy-2-methyl-2-(E)-butenyl 4-diphosphate + NADH -> Dimethylallyl diphosphate + H2O + NAD+ | cytosol | 1.17.1.2 | WP_066809078.1 or WP_066810061.1 | -
Dimethylallyltranstransferase | Dimethylallyl diphosphate + Isopentenyl diphosphate -> Geranyl diphosphate + Diphosphate | cytosol | 2.5.1.1 | WP_066808623.1 or WP_066817030.1 | -
Geranyltranstransferase | Geranyl diphosphate + Isopentenyl diphosphate -> Farnesyl diphosphate + Diphosphate | cytosol | 2.5.1.10 | WP_066808623.1 or WP_066817030.1 | -
Octaprenyl pyrophosphate synthase | Farnesyl diphosphate + 5 Isopentenyl diphosphate -> All-trans-Octaprenyl diphosphate + 5 Diphosphate | cytosol | 2.5.1.90 | WP_066808623.1 | -
Hydroxybenzoate octaprenyltransferase | 4-Hydroxybenzoate + All-trans-Octaprenyl diphosphate -> 3-Octaprenyl-4-hydroxybenzoate + Diphosphate | cytosol | 2.5.1.39 | WP_084739932.1 | -
Octaprenyl-hydroxybenzoate decarboxylase | 3-Octaprenyl-4-hydroxybenzoate + H+ -> 2-Octaprenylphenol + CO2 | cytosol | 4.1.1.98 | - | -
2-Octaprenylphenol hydroxylase | 2-Octaprenylphenol + 0.5 O2 -> 2-Octaprenyl-6-hydroxyphenol | cytosol | - | WP_066809896.1 | -
Undecaprenyl diphosphate synthase | Farnesyl diphosphate + 8 Isopentenyl diphosphate -> 8 Diphosphate + Undecaprenyl diphosphate | cytosol | 2.5.1, 2.5.1.31, 2.5.1. | WP_066818327.1 | -
Isopentenyl-diphosphate D-isomerase | Isopentenyl diphosphate <-> Dimethylallyl diphosphate | cytosol | 5.3.3.2 | WP_066818825.1 | -
1-hydroxy-2-methyl-2-(E)-butenyl 4-diphosphate reductase (ipdp) | H+ + 1-hydroxy-2-methyl-2-(E)-butenyl 4-diphosphate + NADH -> H2O + Isopentenyl diphosphate + NAD+ | cytosol | 1.17.1.2 | WP_066809078.1 or WP_066810061.1 | -
Erythrose 4-phosphate dehydrogenase | D-Erythrose 4-phosphate + H2O + NAD+ <-> 4-Phospho-D-erythronate + 2 H+ + NADH | cytosol | 1.2.1.72 | WP_066818288.1 | -
Erythronate 4-phosphate (4per) dehydrogenase | 4-Phospho-D-erythronate + NAD+ <-> H+ + NADH + 2-Oxo-3-hydroxy-4-phosphobutanoate | cytosol | 1.1.1.290 | - | -
GDP diphosphokinase | ATP + GDP -> AMP + H+ + Guanosine 3',5'-bis(diphosphate) | cytosol | 2.7.6.5 | WP_066809087.1 | -
Guanosine-3',5'-bis(diphosphate) 3'-diphosphatase | H2O + Guanosine 3',5'-bis(diphosphate) -> GDP + Diphosphate | cytosol | 3.1.7.2 | WP_066809087.1 | -
Glutathione hydralase (periplasmic) | Reduced glutathione + H2O -> Cys-Gly + L-Glutamate | periplasm | 3.4.19, 3.4.19.13 | WP_066811080.1 | -
GTP cyclohydrolase I | GTP + H2O -> 2-Amino-4-hydroxy-6-(erythro-1,2,3-trihydroxypropyl)dihydropteridine triphosphate + Formate + H+ | cytosol | 3.5.4.16 | WP_066813995.1 | -
Dihydroneopterin triphosphate pyrophosphatase | 2-Amino-4-hydroxy-6-(erythro-1,2,3-trihydroxypropyl)dihydropteridine triphosphate + H2O -> Dihydroneopterin monophosphate + H+ + Diphosphate | cytosol | 3.6.1.67 | WP_066808574.1 or WP_066812788.1 or WP_066814576.1 or WP_066817271.1 | -
Dihydroneopterin monophosphate dephosphorylase | Dihydroneopterin monophosphate + H2O -> Dihydroneopterin + Phosphate | cytosol | 3.6.1.- | WP_066808574.1 or WP_066814576.1 | -
Dihydroneopterin aldolase reversible | Dihydroneopterin <-> 6-hydroxymethyl dihydropterin + Glycolaldehyde | cytosol | 4.1.2.25 | WP_066813051.1 | -
6-hydroxymethyl-dihydropterin pyrophosphokinase | 6-hydroxymethyl dihydropterin + ATP -> 6-hydroxymethyl-dihydropterin pyrophosphate + AMP + H+ | cytosol | 2.7.6.3 | WP_066809083.1 | -
GTP cyclohydrolase II (25drapp) | GTP + 3 H2O -> 2,5-Diamino-6-(ribosylamino)-4-(3H)-pyrimidinone 5'-phosphate + Formate + 2 H+ + Diphosphate | cytosol | 3.5.4.25 | WP_066814391.1 | -
Diaminohydroxyphosphoribosylaminopryrimidine deaminase (25drapp) | 2,5-Diamino-6-(ribosylamino)-4-(3H)-pyrimidinone 5'-phosphate + H+ + H2O -> 5-Amino-6-(5'-phosphoribosylamino)uracil + Ammonium | cytosol | 3.5.4.26 | WP_066818557.1 | -
5-amino-6-(5-phosphoribosylamino)uracil reductase | 5-Amino-6-(5'-phosphoribosylamino)uracil + H+ + NADPH -> 5-Amino-6-(5'-phosphoribitylamino)uracil + NADP+ | cytosol | 1.1.1.193 | WP_066818557.1 | -
Pyrimidine phosphatase | 5-Amino-6-(5'-phosphoribitylamino)uracil + H2O -> 4-(1-D-Ribitylamino)-5-aminouracil + Phosphate | cytosol | 3.1.3.- | - | -
GTP diphosphokinase | ATP + GTP -> AMP + Guanosine 3'-diphosphate 5'-triphosphate + H+ | cytosol | 2.7.6.5 | WP_066809087.1 | -
Guanosine 3'-diphosphate 5'-triphosphate 3'-diphosphatase | Guanosine 3'-diphosphate 5'-triphosphate + H2O -> GTP + Diphosphate | cytosol | 3.1.7.2 | WP_066809087.1 | -
Hydroxyethylthiazole kinase | 4-Methyl-5-(2-hydroxyethyl)-thiazole + ATP -> 4-Methyl-5-(2-phosphoethyl)-thiazole + ADP + H+ | cytosol | 2.7.1.50 | - | -
Thiamine-phosphate diphosphorylase | 2-Methyl-4-amino-5-hydroxymethylpyrimidine diphosphate + 4-Methyl-5-(2-phosphoethyl)-thiazole + H+ -> Diphosphate + Thiamin monophosphate | cytosol | 2.5.1.3 | WP_066813443.1 | -
Thiamine-phosphate kinase | ATP + Thiamin monophosphate -> ADP + Thiamine diphosphate | cytosol | 2.7.4.16 | WP_066811443.1 | -
Thiamin pyrophosphatase | H2O + Thiamine diphosphate -> H+ + Phosphate + Thiamin monophosphate | cytosol | 3.6.1.15 | WP_066812788.1 | -
Hydroxymethylpyrimidine kinase (ATP) | 4-Amino-5-hydroxymethyl-2-methylpyrimidine + ATP -> 4-Amino-2-methyl-5-phosphomethylpyrimidine + ADP + H+ | cytosol | 2.7.1.49 | WP_066813447.1 or WP_066813454.1 | -
Phosphomethylpyrimidine kinase | 4-Amino-2-methyl-5-phosphomethylpyrimidine + ATP -> 2-Methyl-4-amino-5-hydroxymethylpyrimidine diphosphate + ADP | cytosol | 2.7.4.7 | WP_066813447.1 | -
2-Methyl-4-amino-5-hydroxymethylpyrimidine diphosphatase | 2-Methyl-4-amino-5-hydroxymethylpyrimidine diphosphate + H2O -> 4-Amino-2-methyl-5-phosphomethylpyrimidine + H+ + Phosphate | cytosol | - | WP_066812788.1 | -
Lipoyl(octanoyl) transferase | H+ + Octanoyl-ACP (n-C8:0ACP) -> Acyl carrier protein + Octanoate (protein bound) | cytosol | - | WP_066813952.1 | -
NAD diphosphatase | H2O + NAD+ -> AMP + 2 H+ + NMN | cytosol | 3.6.1.9 | WP_066812764.1 or WP_066817887.1 | -
NAD kinase | ATP + NAD+ -> ADP + H+ + NADP+ | cytosol | 2.7.1.23 | WP_066815293.1 | -
NAD synthase (nh3) | ATP + Deamino-NAD+ + Ammonium -> AMP + H+ + NAD+ + Diphosphate | cytosol | 6.3.1.5 | WP_066808836.1 | -
Nicotinamidase | H2O + Nicotinamide -> Nicotinate + Ammonium | cytosol | 3.5.1.19 | WP_066809984.1 or WP_066811963.1 | -
Nicotinic acid mononucleotide pyrophosphorylase | ATP + H2O + Nicotinate + 5-Phospho-alpha-D-ribose 1-diphosphate -> ADP + Nicotinate D-ribonucleotide + Phosphate + Diphosphate | cytosol | 6.3.4.21 | WP_066809986.1 | -
Pantothenate kinase | ATP + (R)-Pantothenate -> D-4'-Phosphopantothenate + ADP + H+ | cytosol | 2.7.1.33 | WP_066813187.1 | -
Phosphopantothenate-cysteine ligase | D-4'-Phosphopantothenate + CTP + L-Cysteine -> N-((R)-4-Phosphopantothenoyl)-L-cysteine + CMP + H+ + Diphosphate | cytosol | 6.3.2.5 | WP_066818110.1 | -
Phosphopantothenoylcysteine decarboxylase | N-((R)-4-Phosphopantothenoyl)-L-cysteine + H+ -> CO2 + Pantetheine 4'-phosphate | cytosol | 4.1.1.36 | WP_066818110.1 | -
Pantetheine-phosphate adenylyltransferase | ATP + H+ + Pantetheine 4'-phosphate -> Dephospho-CoA + Diphosphate | cytosol | 2.7.7.3 | WP_066812274.1 | -
Dephospho-CoA kinase | ATP + Dephospho-CoA -> ADP + CoA + H+ | cytosol | 2.7.1.24 | WP_066817360.1 | -
Ribosylnicotinamide kinase | ATP + N Ribosylnicotinamide C11H15N2O5 -> ADP + H+ + NMN | cytosol | 2.7.1.22 | WP_084739966.1 | -

Genes: WP_066812788.1, WP_066815337.1, WP_066813598.1, WP_066814136.1, WP_066815294.1, WP_066809900.1, WP_066815787.1, WP_066818557.1, WP_066811818.1, WP_084739969.1, WP_066813450.1, WP_066808620.1, WP_066811819.1, WP_066818408.1, WP_066817952.1, WP_066817394.1, WP_066817908.1, WP_066814391.1, WP_066815377.1, WP_066813051.1, WP_066808623.1, WP_066817030.1, WP_066809078.1, WP_066810061.1, WP_066808574.1, WP_066814576.1, WP_066817271.1, WP_066817360.1, WP_066812724.1, WP_066817354.1, WP_066818288.1, WP_066809716.1, WP_066817724.1, WP_066810908.1, WP_084739751.1, WP_066817106.1, WP_066809087.1, WP_066808848.1, WP_066812755.1, WP_066812778.1, WP_066814029.1, WP_066811080.1, WP_066809624.1, WP_066813995.1, WP_084739932.1, WP_066815341.1, WP_066813447.1, WP_066813454.1, WP_066809083.1, WP_066812004.1, WP_066812005.1, WP_066818825.1, WP_066813952.1, WP_066812977.1, WP_066812893.1, WP_066816943.1, WP_066809918.1, WP_066818145.1, WP_066812764.1, WP_066817887.1, WP_066815293.1, WP_066808836.1, WP_066809986.1, WP_066809984.1, WP_066811963.1, WP_066809896.1, WP_066811838.1, WP_066813187.1, WP_066813885.1, WP_066818110.1, WP_066816882.1, WP_066812274.1, WP_066808867.1, WP_066814389.1, WP_066814397.1, WP_084739966.1, WP_066811800.1, WP_066811802.1, WP_066811804.1, WP_066811810.1, WP_066814075.1, WP_066818449.1, WP_066815960.1, WP_066809718.1, WP_066817755.1, WP_084739440.1, WP_066811443.1, WP_066813443.1, WP_066818327.1, WP_066808424.1, WP_066812241.1, WP_066817958.1

Subsystem: Cofactor and Prosthetic Group Biosynthesis